# Streptomycin biosynthesis - Paludisphaera borealis
KEGG pathway pbor00521
Organism: Paludisphaera borealis (Prokaryotes > Bacteria > Planctomycetota > Paludisphaera)
Projected from a reference pathway through KEGG orthologs, so not all of it need apply to this organism.
Class: Metabolism > Biosynthesis of other secondary metabolites

Streptomycin is an aminocyclitol-aminoglycoside antibiotic produced by Streptomyces griseus. Streptomycin consists of aminocyclitol (streptidine), 6-deoxyhexose (streptose), and N-methyl-L-glucosamine moieties, which are formed by independent biosynthetic pathways. All of the moieties are derived from D-glucose. The streptidine moiety is synthesized via myo-inositol, which is then oxidized at C-1 and transaminated to give scyllo-inosamine. After phosphorylation, the compound is transamidinated by arginine. The same procedure is repeated at the C-3 position. The streptose moiety is made from D-glucose via a dTDP-glucose pathway. The exact biosynthetic route for the N-methyl-L-glucosamine moiety is unknown, though the biosynthetic gene cluster have been proposed.

## dTDP-L-Rha biosynthesis, Glc-1P => dTDP-L-Rha (module M00793, complete in this genome)
(1) D-Glucose 1-phosphate => dTDP-glucose. dTTP + D-Glucose 1-phosphate <=> Diphosphate + dTDP-glucose (R02328, EC 2.7.7.24). Catalysed by glucose-1-phosphate thymidylyltransferase: rmlA (BSF38_10008).
(2) dTDP-glucose => dTDP-4-oxo-6-deoxy-D-glucose. dTDP-glucose <=> dTDP-4-oxo-6-deoxy-D-glucose + H2O (R06513, EC 4.2.1.46). Catalysed by dTDP-glucose 4,6-dehydratase: rfbB_1 (BSF38_01587), rfbB_2 (BSF38_03322).
(3) dTDP-4-oxo-6-deoxy-D-glucose <=> dTDP-4-dehydro-beta-L-rhamnose (R06514, EC 5.1.3.13). Catalysed by dTDP-4-dehydrorhamnose 3,5-epimerase: BSF38_03055, rmlC (BSF38_10019).
(4) dTDP-4-dehydro-beta-L-rhamnose => dTDP-L-rhamnose. dTDP-L-rhamnose + NADP+ <=> dTDP-4-dehydro-beta-L-rhamnose + NADPH + H+ (R02777, EC 1.1.1.133). Catalysed by dTDP-4-dehydrorhamnose reductase: rmlD_1 (BSF38_01519), rmlD_2 (BSF38_05172).

## Further reactions
* D-Glucose 1-phosphate <=> D-Glucose 6-phosphate (R08639, EC 5.4.2.2). Catalysed by phosphoglucomutase: pgcA (BSF38_05507).
* D-Glucose 6-phosphate <=> 1D-myo-Inositol 3-phosphate (R07324, EC 5.5.1.4). Catalysed by myo-inositol-1-phosphate synthase: BSF38_05382.
* 1D-myo-Inositol 3-phosphate => myo-Inositol. 1D-myo-Inositol 3-phosphate + H2O <=> myo-Inositol + Orthophosphate (R01187, EC 3.1.3.25). Catalysed by myo-inositol-1(or 4)-monophosphatase: suhB_2 (BSF38_03532).
* myo-Inositol => 2,4,6/3,5-Pentahydroxycyclohexanone. myo-Inositol + NAD+ <=> 2,4,6/3,5-Pentahydroxycyclohexanone + NADH + H+ (R01183, EC 1.1.1.18). Catalysed by myo-inositol 2-dehydrogenase / D-chiro-inositol 1-dehydrogenase: BSF38_04369, BSF38_01907, BSF38_03901.
* D-Glucose => D-Glucose 6-phosphate. ATP + D-Glucose <=> ADP + D-Glucose 6-phosphate (R00299, EC 2.7.1.2). Catalysed by glucokinase: glcK_1 (BSF38_00126), glcK_3 (BSF38_05599), glcK_2 (BSF38_01764).

## Compounds on the reference map, across all species
D-Glucose; D-Glucose 6-phosphate; D-Glucose 1-phosphate; myo-Inositol; Streptomycin; dTDP-4-dehydro-beta-L-rhamnose; 2,4,6/3,5-Pentahydroxycyclohexanone; dTDP-glucose; Streptidine 6-phosphate; Streptomycin 6-phosphate; 1-Amino-1-deoxy-scyllo-inositol; Dihydrostreptomycin 6-phosphate; 1-Amino-1-deoxy-scyllo-inositol 4-phosphate; 1-Guanidino-1-deoxy-scyllo-inositol 4-phosphate; 1D-1-Guanidino-3-amino-1,3-dideoxy-scyllo-inositol; dTDP-L-rhamnose; dTDP-L-dihydrostreptose; 1D-myo-Inositol 3-phosphate; 1-Guanidino-1-deoxy-scyllo-inositol; 1D-1-Guanidino-1-deoxy-3-dehydro-scyllo-inositol; O-(1->4)-alpha-L-Dihydrostreptosyl-streptidine 6-phosphate; NDP-N-methyl-L-glucosamine; N1-Amidinostreptamine 6-phosphate; dTDP-4-oxo-6-deoxy-D-glucose

## Modules complete in this genome
* dTDP-L-Rha biosynthesis, Glc-1P => dTDP-L-Rha (M00793)

## Related pathways
* Polyketide sugar unit biosynthesis
